TRNA-queuosine biosynthesis in Metabacillus lacus

Class: tRNA modification. Proteins placed by automatic annotation (unreviewed entries).

Member: preQ1 synthase (EC 1.7.1.13). Genes: queF (GJU40_09025, A0A7X2LYX8)
  7-aminomethyl-7-carbaguanine + 2 NADP(+) = 7-cyano-7-carbaguanine + 2 NADPH + 3 H(+) [RHEA:13409]
Member: tRNA-guanosine(34) preQ1 transglycosylase (EC 2.4.2.29). Genes: tgt (GJU40_04310, A0A7X2IXB7)
  7-aminomethyl-7-carbaguanine + guanosine(34) in tRNA = 7-aminomethyl-7-carbaguanosine(34) in tRNA + guanine [RHEA:24104]
Member: S-adenosylmethionine:tRNA ribosyltransferase-isomerase (EC 2.4.99.17). Genes: queA (GJU40_04315, A0A7X2IXQ4)
  7-aminomethyl-7-carbaguanosine(34) in tRNA + S-adenosyl-L-methionine = epoxyqueuosine(34) in tRNA + adenine + L-methionine + 2 H(+) [RHEA:32155]
Member: epoxyqueuosine reductase (EC 1.17.99.6). Genes: queG (GJU40_18155, A0A7X2J2D1)
  epoxyqueuosine(34) in tRNA + AH2 = queuosine(34) in tRNA + A + H2O [RHEA:32159]
